Pathway: Caffeine metabolism - Bipolaris sorokiniana
KEGG pathway bsc00232
Organism: Bipolaris sorokiniana (Eukaryotes > Fungi > Ascomycetes > Dothideomycetes)
The steps and any description are KEGG's general ones. This genome's genes are matched to them by orthology.
Class: Metabolism > Biosynthesis of other secondary metabolites

Reactions:
* 1-Methylxanthine => 1-Methyluric acid. 1-Methylxanthine + H2O + Oxygen <=> 1-Methyluric acid + Hydrogen peroxide (R07942, EC 1.17.3.2). Catalysed by xanthine dehydrogenase/oxidase: COCSADRAFT_172265, COCSADRAFT_105648.
* 1,3,7-Trimethyluric acid => 3,6,8-Trimethylallantoin. 1,3,7-Trimethyluric acid + Oxygen + 2 H2O <=> 3,6,8-Trimethylallantoin + CO2 + Hydrogen peroxide (R07981, EC 1.7.3.3). Catalysed by urate oxidase: COCSADRAFT_124032.
* 1,7-Dimethylxanthine => 1,7-Dimethyluric acid. 1,7-Dimethylxanthine + Oxygen + H2O <=> 1,7-Dimethyluric acid + Hydrogen peroxide (R07977, EC 1.17.3.2). Catalysed by xanthine dehydrogenase/oxidase: COCSADRAFT_172265, COCSADRAFT_105648.
* Theobromine => 3,7-Dimethyluric acid. Theobromine + H2O + Oxygen <=> 3,7-Dimethyluric acid + Hydrogen peroxide (R07978, EC 1.17.3.2). Catalysed by xanthine dehydrogenase/oxidase: COCSADRAFT_172265, COCSADRAFT_105648.
* 7-Methylxanthine => 7-Methyluric acid. 7-Methylxanthine + Oxygen + H2O <=> 7-Methyluric acid + Hydrogen peroxide (R07979, EC 1.17.3.2). Catalysed by xanthine dehydrogenase/oxidase: COCSADRAFT_172265, COCSADRAFT_105648.
